D-tagatose 6-phosphate degradation in Capillibacterium thermochitinicola

Class: Carbohydrate metabolism. Proteins placed by automatic annotation (unreviewed entries).

Sub-pathway: D-glyceraldehyde 3-phosphate and glycerone phosphate from D-tagatose 6-phosphate
Step 1 of 2: tagatose-6-phosphate kinase (EC 2.7.1.144). Genes: pfkB (G5B42_10125, A0A8J6I269)
  D-tagatofuranose 6-phosphate + ATP = D-tagatofuranose 1,6-bisphosphate + ADP + H(+) [RHEA:12420]
